One subsystem of AGORA2 Streptococcus oralis subsp tigurinus 1366, a genome-scale metabolic model of Streptococcus oralis subsp tigurinus 1366, version 2.01: 5 reactions and 1 gene.

- Fumarate + Menaquinol 8 => Menaquinone 8 + Succinate in the cytosol. fumarate reductase (EC 1.3.99.1), encoded by unknown genes and H353_RS12300 and unknown genes.
- FAD + Succinate <=> FADH2 + Fumarate in the cytosol. succinate dehydrogenase (EC 1.3.5.2), encoded by H353_RS12300.
- 2-Demethylmenaquinol 8 + Fumarate => 2-Demethylmenaquinone 8 + Succinate in the cytosol. fumarate reductase (EC 1.3.99.1), encoded by unknown gene and H353_RS12300 and unknown genes.
- Ubiquinone-8 + Succinate => Fumarate + Ubiquinol-8 in the cytosol. succinate dehydrogenase (irreversible) (EC 1.3.5.2), encoded by unknown genes and H353_RS12300 and unknown gene.
- Fumarate + Ubiquinol-8 => Ubiquinone-8 + Succinate in the cytosol. fumarate reductase (EC 1.3.99.1), no gene assigned.

Subsystem: Citric acid cycle